Organism: Meyerozyma guilliermondii ATCC 6260. Proteins placed by automatic annotation (unreviewed entries).

Other members. Genes: PGUG_03514 (A5DJR3)

Pathway: protein lipoylation via exogenous pathway (protein modification) in Meyerozyma guilliermondii ATCC 6260.
